Pyruvate metabolism - Aerococcus loyolae
KEGG pathway aloy00620
Organism: Aerococcus loyolae (Prokaryotes > Bacteria > Bacilli > Aerococcus)
Projected from a reference pathway through KEGG orthologs, so not all of it need apply to this organism.
Class: Metabolism > Carbohydrate metabolism

[Pyruvate oxidation, pyruvate => acetyl-CoA (module M00307, complete in this genome)]
1) Pyruvate + Thiamin diphosphate => 2-(alpha-Hydroxyethyl)thiamine diphosphate. Pyruvate + Thiamin diphosphate <=> 2-(alpha-Hydroxyethyl)thiamine diphosphate + CO2 (R00014, EC 1.2.4.1). Catalysed by pyruvate dehydrogenase E1 component subunit alpha: pdhA (CJ190_002095); pyruvate dehydrogenase E1 component subunit beta: CJ190_002100.
2) 2-(alpha-Hydroxyethyl)thiamine diphosphate + Enzyme N6-(lipoyl)lysine <=> [Dihydrolipoyllysine-residue acetyltransferase] S-acetyldihydrolipoyllysine + Thiamin diphosphate (R03270, EC 1.2.4.1). Catalysed by pyruvate dehydrogenase E1 component subunit alpha: pdhA; pyruvate dehydrogenase E1 component subunit beta: CJ190_002100.
3) [Dihydrolipoyllysine-residue acetyltransferase] S-acetyldihydrolipoyllysine <=> Acetyl-CoA + Enzyme N6-(dihydrolipoyl)lysine. Acetyl-CoA + Enzyme N6-(dihydrolipoyl)lysine <=> CoA + [Dihydrolipoyllysine-residue acetyltransferase] S-acetyldihydrolipoyllysine (R02569, EC 2.3.1.12). Catalysed by pyruvate dehydrogenase E2 component (dihydrolipoyllysine-residue acetyltransferase): CJ190_002105, CJ190_002525.
Alternative to steps 1-3: Pyruvate => Acetyl-CoA. Pyruvate + CoA + NAD+ <=> Acetyl-CoA + CO2 + NADH + H+ (R00209, EC 1.2.1.104). Catalysed by pyruvate dehydrogenase E1 component subunit alpha: pdhA; pyruvate dehydrogenase E1 component subunit beta: CJ190_002100; dihydrolipoyl dehydrogenase: lpdA (CJ190_002110), CJ190_002510, lpdA (CJ190_009200); pyruvate dehydrogenase E2 component (dihydrolipoyllysine-residue acetyltransferase): CJ190_002105, CJ190_002525.
4) Enzyme N6-(dihydrolipoyl)lysine <=> Enzyme N6-(lipoyl)lysine. Enzyme N6-(dihydrolipoyl)lysine + NAD+ <=> Enzyme N6-(lipoyl)lysine + NADH + H+ (R07618, EC 1.8.1.4). Catalysed by dihydrolipoyl dehydrogenase: lpdA, CJ190_002510.

[Phosphate acetyltransferase-acetate kinase pathway, acetyl-CoA => acetate (module M00579, complete in this genome)]
1) Acetyl-CoA <=> Acetyl phosphate. Acetyl-CoA + Orthophosphate <=> CoA + Acetyl phosphate (R00230, EC 2.3.1.8). Catalysed by phosphate acetyltransferase: pta (CJ190_006410).
2) Acetyl phosphate <=> Acetate. ATP + Acetate <=> ADP + Acetyl phosphate (R00315, EC 2.7.2.1). Catalysed by acetate kinase: CJ190_005140.

[C4-dicarboxylic acid cycle, NADP - malic enzyme type (module M00172, partly present)]
1) Phosphoenolpyruvate => Oxaloacetate. Orthophosphate + Oxaloacetate <=> H2O + Phosphoenolpyruvate + CO2 (R00345, EC 4.1.1.31). Catalysed by phosphoenolpyruvate carboxylase: ppc (CJ190_008950).
2) Oxaloacetate <=> (S)-Malate. Reaction R00343. No gene is listed for this step.
3) (S)-Malate <=> Pyruvate + CO2. Reaction R00216. No gene is listed for this step.
4) Pyruvate <=> Phosphoenolpyruvate. ATP + Pyruvate + Orthophosphate <=> AMP + Phosphoenolpyruvate + Diphosphate (R00206, EC 2.7.9.1). Catalysed by pyruvate, orthophosphate dikinase: ppdK (CJ190_000425).

[Further reactions]
Phosphoenolpyruvate => Pyruvate. ATP + Pyruvate <=> ADP + Phosphoenolpyruvate (R00200, EC 2.7.1.40). Catalysed by pyruvate kinase: pyk (CJ190_003205).
Pyruvate => Acetyl phosphate. Pyruvate + Orthophosphate + Oxygen <=> Acetyl phosphate + Hydrogen peroxide + CO2 (R00207, EC 1.2.3.3). Catalysed by pyruvate oxidase: spxB (CJ190_006155).
Acetyl phosphate => Acetate. Acetyl phosphate + H2O <=> Acetate + Orthophosphate (R00317, EC 3.6.1.7). Catalysed by acylphosphatase: CJ190_003120.
Acetyl-CoA => Acetoacetyl-CoA. 2 Acetyl-CoA <=> CoA + Acetoacetyl-CoA (R00238, EC 2.3.1.9). Catalysed by acetyl-CoA C-acetyltransferase: CJ190_004220.
Pyruvate => Oxaloacetate. ATP + Pyruvate + HCO3- <=> ADP + Orthophosphate + Oxaloacetate (R00344, EC 6.4.1.1). Catalysed by pyruvate carboxylase: CJ190_002165.
Acetyl-CoA => Malonyl-CoA. ATP + Acetyl-CoA + HCO3- <=> ADP + Orthophosphate + Malonyl-CoA (R00742, EC 6.4.1.2). Catalysed by acetyl-CoA carboxylase, biotin carboxylase subunit: accC (CJ190_004995); acetyl-CoA carboxylase carboxyl transferase subunit alpha: accA (CJ190_004985); acetyl-CoA carboxylase carboxyl transferase subunit beta: accD (CJ190_004990); acetyl-CoA carboxylase biotin carboxyl carrier protein: accB (CJ190_005005).
Acetyl-CoA <=> Acetate. Acetyl-CoA + Propanoate <=> Acetate + Propanoyl-CoA (R00928, EC 2.8.3.1). Catalysed by propionate CoA-transferase: CJ190_004215.
(R)-Lactate <=> Pyruvate. (R)-Lactate + NAD+ <=> Pyruvate + NADH + H+ (R00704, EC 1.1.1.28). Catalysed by D-lactate dehydrogenase: CJ190_000975, CJ190_006875.
(R)-Lactate => Pyruvate. (R)-Lactate + 2 NAD+ + 2 Reduced ferredoxin <=> Pyruvate + 2 NADH + 2 Oxidized ferredoxin (R13049, EC 1.1.1.436). Catalysed by lactate dehydrogenase (NAD+,ferredoxin) subunit LctD: CJ190_000015.
Phosphoenolpyruvate => Pyruvate. Nucleoside triphosphate + Pyruvate <=> NDP + Phosphoenolpyruvate (R02320, EC 2.7.1.40). Catalysed by pyruvate kinase: pyk.
(S)-Lactate <=> Pyruvate. (S)-Lactate + NAD+ <=> Pyruvate + NADH + H+ (R00703, EC 1.1.1.27). Catalysed by L-lactate dehydrogenase: CJ190_005145, CJ190_006955.
(S)-Lactate => Pyruvate. (S)-Lactate + 2 NAD+ + 2 Reduced ferredoxin <=> Pyruvate + 2 NADH + 2 Oxidized ferredoxin (R13050, EC 1.1.1.436). Catalysed by lactate dehydrogenase (NAD+,ferredoxin) subunit LctD: CJ190_000015.
Acetaldehyde <=> Acetyl-CoA. Acetaldehyde + CoA + NAD+ <=> Acetyl-CoA + NADH + H+ (R00228, EC 1.2.1.10). Catalysed by acetaldehyde dehydrogenase / alcohol dehydrogenase: adhE (CJ190_000340).
Acetaldehyde <=> Acetate. Acetaldehyde + NAD+ + H2O <=> Acetate + NADH + H+ (R00710, EC 1.2.1.3). Catalysed by aldehyde dehydrogenase (NAD+): CJ190_001080, CJ190_004340.
Ethanol <=> Acetaldehyde. Ethanol + NAD+ <=> Acetaldehyde + NADH + H+ (R00754, EC 1.1.1.1). Catalysed by acetaldehyde dehydrogenase / alcohol dehydrogenase: adhE.
(R)-S-Lactoylglutathione => (R)-Lactate. (R)-S-Lactoylglutathione + H2O <=> Glutathione + (R)-Lactate (R01736, EC 3.1.2.6). Catalysed by hydroxyacylglutathione hydrolase: CJ190_004665.
(R)-S-Lactoylglutathione <=> Methylglyoxal. (R)-S-Lactoylglutathione <=> Glutathione + Methylglyoxal (R02530, EC 4.4.1.5). Catalysed by lactoylglutathione lyase: CJ190_004075.

[Modules complete in this genome]
Phosphate acetyltransferase-acetate kinase pathway, acetyl-CoA => acetate (M00579)
Pyruvate oxidation, pyruvate => acetyl-CoA (M00307)
